Nitrate reduction (assimilation) in Powellomyces hirtus

Class: Nitrogen metabolism. Proteins placed by automatic annotation (unreviewed entries).

Member: nitrite reductase [NAD(P)H] (EC 1.7.1.4); nitrite reductase (NADH) (EC 1.7.1.15); nitrate reductase (NADPH) (EC 1.7.1.3). Genes: PhCBS80983_g02372 (A0A507E6V4)
  NH4(+) + 3 NAD(+) + 2 H2O = nitrite + 3 NADH + 5 H(+) [RHEA:24628]
  NH4(+) + 3 NADP(+) + 2 H2O = nitrite + 3 NADPH + 5 H(+) [RHEA:24632]
  nitrite + NADP(+) + H2O = nitrate + NADPH + H(+) [RHEA:19061]
